Organism: Mus musculus
Source: Rat Genome Database disease ontology annotations
Evidence codes: ISO sequence orthology

Genes annotated directly (1):
- Cd4 (CD4 antigen): ISO from OMIM; ISO from ClinVar PMID:28492532

Disease: immunodeficiency 79
A T cell deficiency characterized by childhood onset of recurrent and recalcitrant skin warts due to uncontrolled viral infection with human papillomavirus and absence of the CD4 antigen on T cells, monocytes, and dendritic cells that has material basis in homozygous or compound heterozygous mutation in CD4 on chromosome 12p13.
Identifier: DOID:0112277
Synonyms: IMD79
Parent terms: is a autosomal recessive disease; is a T cell deficiency
